One subsystem of EMBL GEMs Thermovirga lienii DSM 17291, a genome-scale metabolic model of Thermovirga lienii DSM 17291: 5 reactions and 7 genes.
The model file names no subsystems; reactions are grouped by the subsystem or pathway that their identifiers have in BiGG, VMH, KEGG or MetaCyc, so a group may be only a fragment of its pathway.

reaction | equation | compartment | EC | gene rule | PMID
Malic enzyme (NAD) | L-Malate + NAD+ → CO2 + NADH + Pyruvate | cytosol | 1.1.1.39 | WP_014163378.1 or WP_014163973.1 | -
Malic enzyme (NADP) | L-Malate + NADP+ → CO2 + NADPH + Pyruvate | cytosol | 1.1.1.40 | WP_014163378.1 or WP_014163973.1 | -
Inorganic diphosphatase | H2O + Diphosphate → H+ + 2 Phosphate | cytosol | 3.6.1.1 | WP_014162693.1 or WP_014162924.1 or WP_014163057.1 or WP_014163319.1 | -
Inorganic triphosphatase | H2O + Inorganic triphosphate → H+ + Phosphate + Diphosphate | cytosol | 3.6.1.25 | WP_014162693.1 or WP_014163319.1 | -
Phosphoenolpyruvate carboxykinase | ATP + Oxaloacetate → ADP + CO2 + Phosphoenolpyruvate | cytosol | 4.1.1.49 | WP_014163985.1 | -

Subsystem: Anaplerotic Reactions